Organism: Sterrhoptilus dennistouni. Proteins placed by automatic annotation (unreviewed entries).

Member: heparosan-N-sulfate-glucuronate 5-epimerase (EC 5.1.3.17). Genes: Glce (STEDEN_R11516, A0A7K9S4V0)
  [heparosan-N-sulfate](n) = [heparan-N-sulfate](n) [RHEA:20197]
Member: [heparan sulfate]-glucosamine N-sulfotransferase (EC 2.8.2.8). Genes: Ndst1 (STEDEN_R07799, A0A7K9RIH4)
  alpha-D-glucosaminyl-[heparan sulfate](n) + 3'-phosphoadenylyl sulfate = N-sulfo-alpha-D-glucosaminyl-[heparan sulfate](n) + adenosine 3',5'-bisphosphate + 2 H(+) [RHEA:21980]
Other members. Genes: Ndst4 (STEDEN_R03181, A0A7K9RME1), Ndst2 (STEDEN_R04451, A0A7K9RWY3), Ndst3 (STEDEN_R05345, A0A7K9SAC2)

Pathway: heparin biosynthesis (glycan metabolism) in Sterrhoptilus dennistouni.
